Novobiocin biosynthesis - Schlesneria sphaerica
KEGG pathway sspe00401
Organism: Schlesneria sphaerica (Prokaryotes > Bacteria > Planctomycetota > Schlesneria)
Genes are placed on KEGG's reference pathway by orthology. The organism may not use every step.
Only part of this genome's gene assignments is listed here.
Class: Metabolism > Biosynthesis of other secondary metabolites

Reactions:
  L-Tyrosine <=> 3-(4-Hydroxyphenyl)pyruvate. L-Tyrosine + 2-Oxoglutarate <=> 3-(4-Hydroxyphenyl)pyruvate + L-Glutamate (R00734, EC 2.6.1.1, 2.6.1.9). Catalysed by aspartate aminotransferase: ACGY09_20260; histidinol-phosphate aminotransferase: hisC (ACGY09_02600).
